D-ribose degradation in Roseovarius spongiae

Class: Carbohydrate metabolism. Proteins placed by automatic annotation (unreviewed entries).

Sub-pathway: D-ribose 5-phosphate from beta-D-ribopyranose
Step 2 of 2: ribokinase (EC 2.7.1.15). Genes: rbsK (D6850_16960, A0A3A8B1V9)
  D-ribose + ATP = D-ribose 5-phosphate + ADP + H(+) [RHEA:13697]
